Carbohydrate-active enzymes of one genome, by CAZy family (locus or protein name [GenBank protein]).
Glycoside Hydrolases (GH) in 44 proteins; GlycosylTransferases (GT) in 41 proteins; Polysaccharide Lyases (PL) in 1 proteins; Carbohydrate Esterases (CE) in 3 proteins; Carbohydrate-Binding Modules (CBM) in 7 proteins

GH1 (7): SONE68_2263 (fragment) [BBF75113.1]; SONE68_2948 [BBF75798.1]; SONE68_2714 (GmuD) [BBF75564.1]; SONE68_2753 [BBF75603.1]; SONE68_1164 [BBF74014.1]; SONE68_2264 (fragment) [BBF75114.1]; SONE68_1828 [BBF74678.1]
GH3 (1): SONE68_0773 [BBF73623.1]
GH4 (1): SONE68_2737 [BBF75587.1]
GH13 (8): SONE68_2727 (AgL) [BBF75577.1]; SONE68_0493 [BBF73343.1]; SONE68_1039 [BBF73889.1]; SONE68_2175 (Agl4) [BBF75025.1]; SONE68_4042 [BBF75906.1]; SONE68_4047 [BBF75911.1]; SONE68_2084 [BBF74934.1]; SONE68_0696 [BBF73546.1]
GH20 (1): SONE68_0315 [BBF73165.1]
GH25 (2): SONE68_1131 [BBF73981.1]; SONE68_2058 [BBF74908.1]
GH25+CBM50 (1): SONE68_0475 [BBF73325.1]
GH25+CBM50+CBM50 (1): SONE68_1875 [BBF74725.1]
GH29 (3): SONE68_2784 [BBF75634.1]; SONE68_2708 [BBF75558.1]; SONE68_1865 [BBF74715.1]
GH31 (1): SONE68_0491 [BBF73341.1]
GH32 (2): SONE68_0461 [BBF73311.1]; SONE68_2177 [BBF75027.1]
GH35 (1): SONE68_0320 [BBF73170.1]
GH36 (2): SONE68_1098 [BBF73948.1]; SONE68_2152 [BBF75002.1]
GH38 (1): SONE68_2717 [BBF75567.1]
GH65 (2): SONE68_4044 [BBF75908.1]; SONE68_1041 [BBF73891.1]
GH73 (1): SONE68_1175 [BBF74025.1]
GH125 (1): SONE68_2716 [BBF75566.1]
GH170 (2): SONE68_2864 [BBF75714.1]; SONE68_2148 [BBF74998.1]
GHnc (3): SONE68_3021 [BBF75834.1]; SONE68_4030 [BBF75894.1]; SONE68_0606 [BBF73456.1]
GT2 (13): SONE68_0780 [BBF73630.1]; SONE68_2117 [BBF74967.1]; SONE68_1147 [BBF73997.1]; SONE68_0740 [BBF73590.1]; SONE68_0280 [BBF73130.1]; SONE68_2066 [BBF74916.1]; SONE68_2061 [BBF74911.1]; SONE68_2733 (fragment) [BBF75583.1]; SONE68_1169 [BBF74019.1]; SONE68_0422 (WcyU) [BBF73272.1]; SONE68_0636 [BBF73486.1]; SONE68_2055 [BBF74905.1]; SONE68_2732 (fragment) [BBF75582.1]
GT4 (12): SONE68_1192 [BBF74042.1]; SONE68_0928 [BBF73778.1]; SONE68_0954 [BBF73804.1]; SONE68_2112 (fragment) [BBF74962.1]; SONE68_2054 [BBF74904.1]; SONE68_1593 [BBF74443.1]; SONE68_0929 [BBF73779.1]; SONE68_1590 [BBF74440.1]; SONE68_1594 [BBF74444.1]; SONE68_2111 [BBF74961.1]; SONE68_2908 [BBF75758.1]; SONE68_0955 [BBF73805.1]
GT5 (1): SONE68_2086 [BBF74936.1]
GT8 (2): SONE68_1095 [BBF73945.1]; SONE68_1094 [BBF73944.1]
GT14 (1): SONE68_2118 (fragment) [BBF74968.1]
GT28 (1): SONE68_1326 [BBF74176.1]
GT32 (1): SONE68_2065 [BBF74915.1]
GT35 (1): SONE68_2085 [BBF74935.1]
GT51 (3): SONE68_1531 [BBF74381.1]; SONE68_1776 [BBF74626.1]; SONE68_0901 [BBF73751.1]
GT101 (1): SONE68_2116 [BBF74966.1]
GT111 (1): SONE68_2115 [BBF74965.1]
GT119 (2): SONE68_1367 [BBF74217.1]; SONE68_1232 (RodA) [BBF74082.1]
GT122 (1): SONE68_2050 [BBF74900.1]
GT125 (1): SONE68_2114 [BBF74964.1]
PL8 (1): SONE68_2739 [BBF75589.1]
CE4 (1): SONE68_2045 [BBF74895.1]
CE9 (2): SONE68_0319 [BBF73169.1]; SONE68_1856 [BBF74706.1]
CBM34+GH13 (2): SONE68_1040 [BBF73890.1]; SONE68_4043 [BBF75907.1]
CBM48+GH13 (1): SONE68_2089 [BBF74939.1]
CBM50 (2): SONE68_1425 [BBF74275.1]; SONE68_2008 [BBF74858.1]

This is Lacticaseibacillus paracasei IJH-SONE68.